# RNA processing > messenger ribonucleoprotein particle (mRNP) > mRNP export > TREX-2 mRNP trafficking complex > DSS1/Sem1 component

Organism: Galdieria sulphuraria
Source: MapMan bin assignment (Mercator4 X4, Ensembl Plants 39)

Genes assigned to this bin (1):
- Gasu_47420 (uncharacterized protein)

Identifier: 16.9.1.2.4
Parent bin: RNA processing > messenger ribonucleoprotein particle (mRNP) > mRNP export > TREX-2 mRNP trafficking complex
